Pathway: Glyoxylate and dicarboxylate metabolism - Anaerococcus obesiensis
KEGG pathway aob00630
Organism: Anaerococcus obesiensis (Prokaryotes > Bacteria > other Bacillota > Anaerococcus)
The steps and any description are KEGG's general ones. This genome's genes are matched to them by orthology.
Class: Metabolism > Carbohydrate metabolism

Reactions:
- Acetyl-CoA => Acetoacetyl-CoA. 2 Acetyl-CoA <=> CoA + Acetoacetyl-CoA (R00238, EC 2.3.1.9). Catalysed by acetyl-CoA C-acetyltransferase: I6H46_08720.
- 2-Phosphoglycolate => Glycolate. 2-Phosphoglycolate + H2O <=> Glycolate + Orthophosphate (R01334, EC 3.1.3.18). Catalysed by phosphoglycolate phosphatase: I6H46_03370, I6H46_06685, I6H46_07565.
- L-Glutamate => L-Glutamine. ATP + L-Glutamate + Ammonia <=> ADP + Orthophosphate + L-Glutamine (R00253, EC 6.3.1.2). Catalysed by glutamine synthetase: I6H46_01245.
- D-Glycerate => 2-Phospho-D-glycerate. D-Glycerate + ATP <=> 2-Phospho-D-glycerate + ADP (R08572, EC 2.7.1.165). Catalysed by glycerate 2-kinase: I6H46_02990.
